Organism: Paenibacillus agaridevorans. Proteins placed by automatic annotation (unreviewed entries).

Sub-pathway: spermidine from putrescine
Step 1 of 1: spermidine synthase (EC 2.5.1.16). Genes: speE (PAT3040_06109, A0A2R5F1G6)
  S-adenosyl 3-(methylsulfanyl)propylamine + putrescine = S-methyl-5'-thioadenosine + spermidine + H(+) [RHEA:12721]

Pathway: spermidine biosynthesis (amine and polyamine biosynthesis) in Paenibacillus agaridevorans.
